KDO(2)-lipid A biosynthesis in endosymbiont of Ridgeia piscesae

Class: Glycolipid biosynthesis. Proteins placed by automatic annotation (unreviewed entries).

Sub-pathway: KDO(2)-lipid A from CMP-3-deoxy-D-manno-octulosonate and lipid IV(A)
Step 3 of 4: Kdo2-lipid IVA acyltransferase (EC 2.3.1.241). Genes: lpxL (Ga0074115_12349, A0A0T5ZAN6)
  an alpha-Kdo-(2->4)-alpha-Kdo-(2->6)-lipid IVA + a fatty acyl-[ACP] = an alpha-Kdo-(2->4)-alpha-Kdo-(2->6)-(acyl)-lipid IVA + holo-[ACP] [RHEA:69396]

Not placed at a step:
Other members. Genes: acpP (Ga0074115_11824, A0A0T5Z718)
